1776387.3 (emmamglass/ProbioticsAndWomensHealth): Glycine, serine and threonine metabolism
Organism: Peptoniphilus raoultii
17 reactions and 20 genes.
The model file names no subsystems; reactions are grouped by the subsystem or pathway that their identifiers have in BiGG, VMH, KEGG or MetaCyc, so a group may be only a fragment of its pathway.
Identifiers like ped:ING2D1G_0180 are KEGG genes, often of other species, which seem to stand in for this genome's matching genes.

1. Phosphoglycerate Dehydrogenase, EC 1.1.1.95
   3-Phosphoglycerate + NAD <=> 3-Phosphonooxypyruvate + NADH + H+  (cytosol)
   Genes: ped:ING2D1G_0180 or phar:NCTC13077_00275 or spos:DV702_00010

2. 3Php Transaminase, EC 2.6.1.52
   phosphoserine + 2-Oxoglutarate <=> L-Glutamate + 3-Phosphonooxypyruvate  (cytosol)
   Genes: ped:ING2D1G_0181

3. Creatine amidinohydrolase, EC 3.5.3.3
   Creatine + H2O => Urea + Sarcosine  (cytosol)
   Genes: dva:DAD186_08130

4. dihydrolipoylprotein:NAD+ oxidoreductase, EC 1.8.1.4
   Dihydrolipolprotein + NAD <=> Lipoylprotein + NADH + H+  (cytosol)
   Genes: aman:B6F84_06385 or lbm:DS830_03710

5. ATP:L-homoserine O-phosphotransferase, EC 2.7.1.39
   L-Homoserine + ATP => ADP + H+ + O-Phospho-L-homoserine  (cytosol)
   Genes: ped:ING2D1G_0370

6. O-Phospho-L-homoserine phospho-lyase (adding water), EC 4.2.3.1, 4.2.99.2
   H2O + O-Phospho-L-homoserine => Phosphate + L-Threonine  (cytosol)
   Genes: ped:ING2D1G_0369

7. Threonine Aldolase, EC 4.1.2.5
   L-Threonine <=> Glycine + Acetaldehyde  (cytosol)
   Genes: phar:NCTC13077_00019

8. 5,10-Methylenetetrahydrofolate:glycine hydroxymethyltransferase, EC 2.1.2.1
   L-Serine + Tetrahydrofolate <=> 5-10-Methylenetetrahydrofolate + H2O + Glycine  (cytosol)
   Genes: fma:FMG_0855

9. Rxn0-5234.M.Chlamyexp.L-Allo-Threonine, EC 4.1.2.48, 4.1.2.49, 4.1.2.5
   L-Allothreonine <=> Acetaldehyde + Glycine  (cytosol)
   Genes: phar:NCTC13077_00019

10. L-serine dehydratase, EC 4.3.1.19
   L-Threonine => NH3 + 2-Oxobutyrate  (cytosol)
   Genes: cha:CHAB381_1373

11. R09800, EC 3.5.4.44
   Ectoine + H2O <=> (2S)-2-acetamido-4-aminobutanoate  (cytosol)
   Genes: bfd:NCTC4823_03388

12. Aspartate Kinase, EC 2.7.2.4
   ATP + L-Aspartate <=> ADP + 4-Phospho-L-aspartate  (cytosol)
   Genes: ped:ING2D1G_0358

13. Aspartate-Semialdehyde Dehydrogenase, EC 1.2.1.11
   4-Phospho-L-aspartate + NADPH + H+ <=> L-Aspartate4-semialdehyde + NADP + Phosphate  (cytosol)
   Genes: kci:CKCE_0405 or ped:ING2D1G_0495

14. Homoserine Dehydrogenase, EC 1.1.1.3
   NAD + L-Homoserine <=> NADH + H+ + L-Aspartate4-semialdehyde  (cytosol)
   Genes: ped:ING2D1G_0496

15. Homoserine Dehydrogenase, EC 1.1.1.3
   NADP + L-Homoserine <=> NADPH + H+ + L-Aspartate4-semialdehyde  (cytosol)
   Genes: ped:ING2D1G_0496

16. L-O-Phosphoserine phosphohydrolase, EC 3.1.3.3
   H2O + phosphoserine => Phosphate + L-Serine  (cytosol)
   Genes: bjs:MY9_1444

17. L-Serine Ammonia-Lyase, EC 4.2.1.13, 4.3.1.17, 4.3.1.19
   L-Serine => NH3 + Pyruvate  (cytosol)
   Genes: phar:NCTC13077_01554 or phar:NCTC13077_01553 or cha:CHAB381_1373

Genes: ped:ING2D1G_0369, ped:ING2D1G_0180, phar:NCTC13077_00275, spos:DV702_00010, fma:FMG_0855, kci:CKCE_0405, ped:ING2D1G_0495, dva:DAD186_08130, aman:B6F84_06385, lbm:DS830_03710, ped:ING2D1G_0370, ped:ING2D1G_0181, phar:NCTC13077_01554, phar:NCTC13077_01553, cha:CHAB381_1373, bfd:NCTC4823_03388, phar:NCTC13077_00019, ped:ING2D1G_0358, ped:ING2D1G_0496, bjs:MY9_1444